MAPK signaling pathway - fly - Sturnira hondurensis
KEGG pathway shon04013
Organism: Sturnira hondurensis (Eukaryotes > Animals > Mammals > Chiroptera)
Derived from the reference map by orthology, which does not show that the pathway is active here.
Class: Environmental Information Processing > Signal transduction

The mitogen-activated protein kinase (MAPK) signaling cascades that are highly conserved from yeast to mammals use protein phosphorylation to convey signals intracellularly, and play a crucial role in mitosis, apoptosis, motility and metabolism. In fruit fly, three major classes of MAPK pathways have been distinguished with little or no redundancy, including extracellular signal-regulated kinase (ERK) / Rolled, c-Jun N-terminal kinase (JNK) / Bsk, and p38 kinase. Signals from growth factors or mitogens are dominantly transduced by the ERK pathway, whereas the JNK and p38 pathways are activated mostly by environmental stresses. The MAPK signaling cascades are typically linked to regulation of gene expression, because transcription factors are often the targets of regulatory phosphorylation events.

## Interactions and regulation (reference wiring, genes placed by orthology)
Key: -> activation, -| inhibition, => induced expression, =| repressed expression, --- binding, -+- dissociation, ..> indirect effect, -/- lost interaction, ... state change.
EGFR -> SHC1
SHC1 -> SOS2/SOS1
SOS2/SOS1 -> KRAS
KRAS -> BRAF
BRAF --- YWHAB/YWHAZ/YWHAQ
BRAF phosphorylates MAP2K1
MAP2K1 phosphorylates MAPK3/MAPK1
MAPK3/MAPK1 -| CIC; TLE1 group (TLE1, TLE6, TLE2, TLE3, TLE7, 118976042 [GRO]); ETV6/ETV7 (phosphorylation)
MAPK3/MAPK1 phosphorylates ETS1
ETS1 => PROX1
TLE1 group =| NR2E1
CIC =| NR2E1
ETV6/ETV7 =| PROX1
RASA1 -| KRAS
ROS1 -> GRB2; PTPN11
GRB2 -> SOS2/SOS1
PTPN11 -> GRB2
SPRY2 -| GRB2
SPRY2 -> RASA3
RASA3 -| KRAS
PPP2CA/PPP2CB dephosphorylates 118991336 [KSR2]/118991337 [KSR2] and BRAF
118991336 [KSR2]/118991337 [KSR2] --- YWHAB/YWHAZ/YWHAQ
CNKSR2 -> BRAF
CNKSR2 --- SAMD12/SAMD10
IPO7 -> MAPK3/MAPK1
XPO1 -| ETV6/ETV7
SIAH1 --- TBL1X/TBL1XR1
SIAH1 -> UBE2D3 group (UBE2D3, UBE2D4, UBE2D2, UBE2D1, 118977880 [UBE2D], 118989274 [UBE2D], 118997965 [UBE2D], 118997966 [UBE2D], 118997967 [UBE2D], 118997968 [UBE2D], 118997969 [UBE2D])
FRK phosphorylates DOK2
SRC phosphorylates DOK2
TEC phosphorylates DOK2
RREB1 -| JUN
JUN => BMP4; PFN2 group (PFN2, PFN3, PFN1, PFN4); DUSP10
DUSP10 -| MAPK10/MAPK8/MAPK9 (dephosphorylation)
MAPK10/MAPK8/MAPK9 phosphorylates JUN
MAPK10/MAPK8/MAPK9 -| ETV6/ETV7 (phosphorylation)
ETV6/ETV7 =| BMP4; PFN2 group; DUSP10
RAC1 -> TNIK; MAP3K9
TNIK phosphorylates MAP3K9 and MAP3K7
TNIK --- TRAF6
TRAF6 --- MAP3K7
MAP3K7 phosphorylates MAP2K7 and MAP2K4
MAP2K4 phosphorylates MAPK10/MAPK8/MAPK9
MAP2K7 phosphorylates MAPK10/MAPK8/MAPK9
MAP3K9 phosphorylates MAP2K7
PPM1B -| MAP3K9; MAP3K7 (dephosphorylation)
STRN3/STRN4/STRN --- MAPK10/MAPK8/MAPK9; MAP2K7; JUN
CYLD -> TRAF6
TAB2 --- TRAF6; MAP3K7
MAP3K4 phosphorylates MAP2K3
MAP2K3 phosphorylates MAPK12 group (MAPK12, MAPK11, MAPK13, MAPK14)
MAPK12 group phosphorylates ATF2 and MEF2A
MAPK12 group => TBX2 (indirect effect)
ATF2 => DUOX2/DUOX1
MEF2A => SOD2
MAP3K5 phosphorylates MAP2K3
MAP3K7 phosphorylates MAP2K3
MAP3K9 phosphorylates MAP2K3
BMP4 -> BMPR1B
BMPR1B ..> MAPK12 group

## Genes
ETS1 (118981504): protein C-ets-1 isoform X1 [K02678]
SOS2 (118992372): son of sevenless homolog 2 [K03099]
SOS1 (119001478): son of sevenless homolog 1 isoform X1 [K03099]
TRAF6 (118983180): TNF receptor-associated factor 6 [K03175; EC 2.3.2.27]
ETV6 (118978369): transcription factor ETV6 isoform X1 [K03211]
ETV7 (118998968): transcription factor ETV7 isoform X1 [K03211]
RASA1 (118977386): ras GTPase-activating protein 1 isoform X1 [K04352]
EGFR (118983507): epidermal growth factor receptor isoform X1 [K04361; EC 2.7.10.1]
GRB2 (119000762): growth factor receptor-bound protein 2 [K04364]
BRAF (118989073): serine/threonine-protein kinase B-raf isoform X1 [K04365; EC 2.7.11.1]
MAP2K1 (118992336): dual specificity mitogen-activated protein kinase kinase 1 [K04368; EC 2.7.12.2]
MAPK3 (119000423): mitogen-activated protein kinase 3 [K04371; EC 2.7.11.24]
MAPK1 (119001903): mitogen-activated protein kinase 1 [K04371; EC 2.7.11.24]
PPP2CA (118990083): serine/threonine-protein phosphatase 2A catalytic subunit alpha isoform [K04382; EC 3.1.3.16]
PPP2CB (118993143): serine/threonine-protein phosphatase 2A catalytic subunit beta isoform [K04382; EC 3.1.3.16]
RAC1 (118995001): ras-related C3 botulinum toxin substrate 1 isoform X1 [K04392]
TAB2 (118978986): TGF-beta-activated kinase 1 and MAP3K7-binding protein 2 isoform X1 [K04404]
MAP3K9 (118976655): mitogen-activated protein kinase kinase kinase 9 isoform X1 [K04417; EC 2.7.11.25]
MAP3K5 (118986673): mitogen-activated protein kinase kinase kinase 5 isoform X1 [K04426; EC 2.7.11.25]
MAP3K7 (118982270): mitogen-activated protein kinase kinase kinase 7 isoform X1 [K04427; EC 2.7.11.25]
MAP3K4 (118995987): mitogen-activated protein kinase kinase kinase 4 isoform X1 [K04428; EC 2.7.11.25]
MAP2K4 (118974732): dual specificity mitogen-activated protein kinase kinase 4 isoform X1 [K04430; EC 2.7.12.2]
MAP2K7 (118994072): dual specificity mitogen-activated protein kinase kinase 7 isoform X1 [K04431; EC 2.7.12.2]
MAP2K3 (119002731): dual specificity mitogen-activated protein kinase kinase 3 isoform X1 [K04432; EC 2.7.12.2]
MAPK10 (118976281): mitogen-activated protein kinase 10 isoform X1 [K04440; EC 2.7.11.24]
MAPK8 (118994117): mitogen-activated protein kinase 8 isoform X1 [K04440; EC 2.7.11.24]
MAPK9 (118995102): mitogen-activated protein kinase 9 isoform X1 [K04440; EC 2.7.11.24]
MAPK12 (118988883): mitogen-activated protein kinase 12 [K04441; EC 2.7.11.24]
MAPK11 (118988898): mitogen-activated protein kinase 11 isoform X1 [K04441; EC 2.7.11.24]
MAPK13 (118998971): mitogen-activated protein kinase 13 [K04441; EC 2.7.11.24]
MAPK14 (118998973): mitogen-activated protein kinase 14 isoform X1 [K04441; EC 2.7.11.24]
JUN (118984936): transcription factor AP-1 [K04448]
ATF2 (118985682): cyclic AMP-dependent transcription factor ATF-2 isoform X1 [K04450]
PPM1B (119001227): protein phosphatase 1B isoform X1 [K04461; EC 3.1.3.16]
118976042: groucho [K04497]
TLE1 (118979853): groucho [K04497]
TLE6 (118984470): groucho [K04497]
TLE2 (118984471): groucho [K04497]
TLE3 (118987798): groucho [K04497]
TLE7 (118999270): groucho [K04497]
SIAH1 (119001147): E3 ubiquitin-protein ligase SIAH1 isoform X1 [K04506; EC 2.3.2.27]
TBL1X (118974349): F-box-like/WD repeat-containing protein TBL1X isoform X1 [K04508]
TBL1XR1 (118987386): F-box-like/WD repeat-containing protein TBL1XR1 isoform X1 [K04508]
SOD2 (118994904): superoxide dismutase, Fe-Mn family [K04564; EC 1.15.1.1]
BMP4 (118992410): bone morphogenetic protein 4 isoform X1 [K04662]
ROS1 (119000211): proto-oncogene tyrosine-protein kinase ROS [K05088; EC 2.7.10.1]
SRC (118985454): proto-oncogene tyrosine-protein kinase Src isoform X1 [K05704; EC 2.7.10.2]
PFN2 (118997925): profilin-2 isoform X1 [K05759]
PFN3 (118999750): profilin-3 [K05759]
PFN1 (119001070): profilin-1 [K05759]
PFN4 (119001435): profilin-4 [K05759]
SHC1 (118990179): SHC-transforming protein 1 isoform X1 [K06279]
UBE2D3 (118977098): ubiquitin-conjugating enzyme E2 D3 isoform X1 [K06689; EC 2.3.2.23]
118977880: ubiquitin-conjugating enzyme E2-17 kDa [K06689; EC 2.3.2.23]
UBE2D4 (118983452): ubiquitin-conjugating enzyme E2 D4 isoform X1 [K06689; EC 2.3.2.23]
118989274: ubiquitin-conjugating enzyme E2 D2-like [K06689; EC 2.3.2.23]
UBE2D2 (118997804): ubiquitin-conjugating enzyme E2 D2 [K06689; EC 2.3.2.23]
118997965: ubiquitin-conjugating enzyme E2-17 kDa-like [K06689; EC 2.3.2.23]
118997966: ubiquitin-conjugating enzyme E2-17 kDa-like isoform X1 [K06689; EC 2.3.2.23]
118997967: ubiquitin-conjugating enzyme E2 D3-like [K06689; EC 2.3.2.23]
118997968: ubiquitin-conjugating enzyme E2-17 kDa-like [K06689; EC 2.3.2.23]
118997969: ubiquitin-conjugating enzyme E2 D3-like [K06689; EC 2.3.2.23]
UBE2D1 (118998516): ubiquitin-conjugating enzyme E2 D1 isoform X1 [K06689; EC 2.3.2.23]
PTPN11 (118991117): tyrosine-protein phosphatase non-receptor type 11 isoform X1 [K07293; EC 3.1.3.48]
TEC (118978577): tyrosine-protein kinase Tec isoform X1 [K07364; EC 2.7.10.2]
KRAS (118978497): GTPase KRas isoform X1 [K07827]
NR2E1 (119000148): nuclear receptor subfamily 2 group E member 1 [K08545]
CYLD (119001133): ubiquitin carboxyl-terminal hydrolase CYLD isoform X1 [K08601; EC 3.4.19.12]
TNIK (118987400): TRAF2 and NCK-interacting protein kinase isoform X1 [K08840; EC 2.7.11.1]
FRK (119000194): tyrosine-protein kinase FRK isoform X1 [K08892; EC 2.7.10.2]
MEF2A (118992018): MADS-box transcription enhancer factor 2A [K09260]
TBX2 (119003458): T-box protein 2 [K10176]
RASA3 (118984267): ras GTPase-activating protein 3 [K12380]
DUOX2 (118992575): dual oxidase [K13411; EC 1.6.3.1, 1.11.1.-]
DUOX1 (118992576): dual oxidase [K13411; EC 1.6.3.1, 1.11.1.-]
BMPR1B (118987039): bone morphogenetic protein receptor type-1B [K13578; EC 2.7.11.30]
XPO1 (118988415): exportin-1 isoform X1 [K14290]
YWHAB (118985519): 14-3-3 protein beta\/alpha [K16197]
YWHAZ (118988564): 14-3-3 protein zeta\/delta [K16197]
YWHAQ (118988752): 14-3-3 protein theta [K16197]
SPRY2 (118996135): protein sprouty homolog 2 [K17383]
CNKSR2 (118987197): connector enhancer of kinase suppressor of Ras 2 [K17536]
STRN3 (118980899): striatin-3 isoform X1 [K17608]
STRN4 (118995985): striatin-4 isoform X1 [K17608]
STRN (119001267): striatin isoform X1 [K17608]
118991336: kinase suppressor of Ras 2-like [K18529; EC 2.7.11.1]
118991337: kinase suppressor of Ras 2-like [K18529; EC 2.7.11.1]
RREB1 (118986422): ras-responsive element-binding protein 1 [K20210]
PROX1 (118979081): prospero homeobox 1 [K20211]
DUSP10 (119003147): dual specificity protein phosphatase 10 isoform X1 [K20216; EC 3.1.3.16, 3.1.3.48]
IPO7 (118989766): importin-7 isoform X1 [K20223]
CIC (119000491): capicua transcriptional repressor [K20225]
DOK2 (118975113): docking protein 2 [K20234]
SAMD12 (118988621): sterile alpha motif domain-containing protein 10/12 [K28209]
SAMD10 (118996618): sterile alpha motif domain-containing protein 10/12 [K28209]
